Path2Models BMID000000141354: Tyrosine metabolism
Organism: Drosophila pseudoobscura pseudoobscura
25 reactions and 19 genes.
The model assigns no subsystems; reactions are grouped by the KEGG pathway of their KEGG reaction, so a group may be only a fragment of its pathway. Arrows are two-way because the pipeline did not curate directions.

- 2-oxoglutarate + L-tyrosine zwitterion ⇌ 3-(4-hydroxyphenyl)pyruvate + L-glutamate in the intracellular. L-tyrosine:2-oxoglutarate aminotransferase (EC 2.6.1.1, 2.6.1.5, 2.6.1.57, 2.6.1.9), encoded by Dpse_GA13109 or Dpse_GA18050 or Dpse_GA24132. KEGG R00734.
- CO(2) + homogentisate ⇌ 3-(4-hydroxyphenyl)pyruvate + dioxygen in the intracellular. 4-Hydroxyphenylpyruvate:oxygen oxidoreductase (hydroxylating,decarboxylating) (EC 1.13.11.27), encoded by Dpse_GA11203. KEGG R02521.
- H(+) + H2O + dioxygen + L-tyrosine zwitterion ⇌ H(+) + NH4(+) + 3-(4-hydroxyphenyl)pyruvate + hydrogen peroxide in the intracellular. L-Tyrosine:oxygen oxidoreductase (deaminating) (EC 1.4.3.2), encoded by Dpse_GA13109 or Dpse_GA18050 or Dpse_GA24132. KEGG R00729.
- pyruvate + L-tyrosine zwitterion ⇌ 3-(4-hydroxyphenyl)pyruvate + L-alanine zwitterion in the intracellular. L-tyrosine:pyruvate aminotransferase (EC 2.6.1.58), encoded by Dpse_GA13109 or Dpse_GA18050 or Dpse_GA24132. KEGG R09254.
- H2O + dioxygen + L-Normetanephrine ⇌ NH4(+) + 3-methoxy-4-hydroxyphenylglycolaldehyde + hydrogen peroxide in the intracellular. L-Normetanephrine:oxygen oxidoreductase (deaminating) (copper-containing) (EC 1.4.3.4), encoded by Dpse_GA12404. KEGG R04893.
- H(+) + H2O + dioxygen + Metanephrine ⇌ H(+) + 3-methoxy-4-hydroxyphenylglycolaldehyde + hydrogen peroxide + methylammonium in the intracellular. L-Metanephrine:oxygen oxidoreductase (deaminating) (flavin-containing) (EC 1.4.3.4), encoded by Dpse_GA12404. KEGG R04894.
- H2O + R-adrenaline + dioxygen ⇌ 3,4-dihydroxymandelaldehyde + hydrogen peroxide + methylammonium in the intracellular. 4-[(1R)-1-Hydroxy-2-(methylamino)ethyl]-1,2-benzenediol:oxygen oxidoreductase(deaminating)(flavin-containing) (EC 1.4.3.4), encoded by Dpse_GA12404. KEGG R02919.
- H(+) + H2O + dioxygen + noradrenaline ⇌ H(+) + NH4(+) + 3,4-dihydroxymandelaldehyde + hydrogen peroxide in the intracellular. 4-[(1R)-2-Amino-1-hydroxyethyl]-1,2-benzenediol:oxygen oxidoreductase(deaminating)(flavin-containing) (EC 1.4.3.4), encoded by Dpse_GA12404. KEGG R02532.
- 3,4-dihydroxyphenylethyleneglycol + NAD(+) ⇌ H(+) + NADH(2-) + 3,4-dihydroxymandelaldehyde in the intracellular. 3,4-dihydroxyphenylethyleneglycol:NAD+ oxidoreductase (EC 1.1.1.1), encoded by Dpse_GA17214 or Dpse_GA19711. KEGG R04880.
- 2 H(+) + NADH(2-) + succinate(2-) ⇌ 4-oxobutanoate + H2O + NAD(+) in the intracellular. Succinate-semialdehyde:NAD+ oxidoreductase (EC 1.2.1.16, 1.2.1.24), encoded by Dpse_GA18355. KEGG R00713.
- 2 H(+) + succinate(2-) + NADPH ⇌ 4-oxobutanoate + H2O + NADP(+) in the intracellular. Succinate-semialdehyde:NADP+ oxidoreductase (EC 1.2.1.16, 1.2.1.79), encoded by Dpse_GA18355. KEGG R00714.
- H2O + dopamine + dioxygen ⇌ 3,4-dihydroxyphenylacetaldehyde + NH4(+) + hydrogen peroxide in the intracellular. 4-(2-Aminoethyl)-1,2-benzenediol:oxygen oxidoreductase(deaminating)(flavin-containing) (EC 1.4.3.21, 1.4.3.4, 1.4.3.6, 1.4.9.2), encoded by Dpse_GA12404. KEGG R04300.
- H2O + 3-methoxytyramine + dioxygen ⇌ NH4(+) + hydrogen peroxide + (4-hydroxy-3-methoxyphenyl)acetaldehyde in the intracellular. 3-Methoxytyramine:oxygen oxidoreductase (deaminating) (copper-containing) (EC 1.4.3.4), encoded by Dpse_GA12404. KEGG R04890.
- H2O + dioxygen + tyramine ⇌ NH4(+) + hydrogen peroxide + (4-hydroxyphenyl)acetaldehyde in the intracellular. Tyramine:oxygen oxidoreductase(deaminating)(flavin-containing) (EC 1.4.3.21, 1.4.3.22, 1.4.3.4, 1.4.3.6, 1.4.9.2), encoded by Dpse_GA12404. KEGG R02382.
- H(+) + H2O + L-dehydroascorbate + noradrenaline ⇌ ascorbate + dopamine + dioxygen in the intracellular. 3,4-dihydroxyphenetylamine,ascorbate:oxygen oxidoreductase (beta-hydroxylating) (EC 1.14.17.1), encoded by Dpse_GA11749 or Dpse_GA22782. KEGG R02535.
- H(+) + L-dopa zwitterion ⇌ CO(2) + dopamine in the intracellular. 3,4-Dihydroxy-L-phenylalanine carboxy-lyase (EC 4.1.1.25, 4.1.1.28), encoded by Dpse_GA10503. KEGG R02080.
- H(+) + L-tyrosine zwitterion ⇌ CO(2) + tyramine in the intracellular. L-tyrosine carboxy-lyase (tyramine-forming) (EC 4.1.1.25, 4.1.1.28), encoded by Dpse_GA10503. KEGG R00736.
- H(+) + 4-maleylacetoacetate ⇌ homogentisate + dioxygen in the intracellular. Homogentisate:oxygen 1,2-oxidoreductase (decyclizing) (EC 1.13.11.5), encoded by Dpse_GA18425. KEGG R02519.
- 2 H2O + 2 indole-5,6-quinone ⇌ 2 5,6-dihydroxyindole + dioxygen in the intracellular. 5,6-dihydroxyindole:oxygen oxidoreductase (EC 1.14.18.1), encoded by Dpse_GA19121. KEGG R04884.
- L-dopa zwitterion + dioxygen + L-tyrosine zwitterion ⇌ L-dopaquinone zwitterion + H2O + L-dopa zwitterion in the intracellular. L-Tyrosine,L-dopa:oxygen oxidoreductase (EC 1.10.3.1, 1.14.18.1), encoded by Dpse_GA19121. KEGG R02078.
- 5,6,7,8-tetrahydrobiopterin + dioxygen + L-tyrosine zwitterion ⇌ H2O + D-erythro-7,8-dihydrobiopterin + L-dopa zwitterion in the intracellular. L-Tyrosine,tetrahydrobiopterin:oxygen oxidoreductase (3-hydroxylating) (EC 1.14.16.2), encoded by Dpse_GA10085 or Dpse_GA19121. KEGG R01815.
- dioxygen + 2 L-tyrosine zwitterion ⇌ 2 L-dopa zwitterion in the intracellular. 1,2-Benzenediol:oxygen oxidoreductase (EC 1.10.3.1, 1.14.18.1), encoded by Dpse_GA19121 or Dpse_GA10085. KEGG R00031, R00731.
- 4-maleylacetoacetate ⇌ 4-fumarylacetoacetate(2-) in the intracellular. 4-Maleylacetoacetate cis-trans-isomerase (EC 5.2.1.2), encoded by Dpse_GA21731 or Dpse_GA21732. KEGG R03181.
- H2O + 4-fumarylacetoacetate(2-) ⇌ H(+) + acetoacetate + fumarate(2-) in the intracellular. 4-fumarylacetoacetate fumarylhydrolase (EC 3.7.1.2), encoded by Dpse_GA13410. KEGG R01364.
- H(+) + S-adenosyl-L-homocysteine + Hordenine ⇌ S-adenosyl-L-methionine + N-methyltyraminium in the intracellular. R03943 (EC 2.1.1.-), encoded by Dpse_GA12634 or Dpse_GA21859. KEGG R03943.